Pathway: Valine, leucine and isoleucine degradation - Minisyncoccus archaeiphilus
KEGG pathway marw00280
Organism: Minisyncoccus archaeiphilus (Prokaryotes > Bacteria > Bacteria incertae sedis > Minisyncoccus)
Genes are placed on KEGG's reference pathway by orthology. The organism may not use every step.
Only part of this genome's gene assignments is listed here.
Class: Metabolism > Amino acid metabolism

Reactions:
- Acetyl-CoA <=> Acetoacetyl-CoA. 2 Acetyl-CoA <=> CoA + Acetoacetyl-CoA (R00238, EC 2.3.1.9). Catalysed by acetyl-CoA C-acetyltransferase: MNSC_05910.
- (S)-Methylmalonate semialdehyde => Methylmalonate. (S)-Methylmalonate semialdehyde + NAD+ + H2O <=> Methylmalonate + NADH + H+ (R03869, EC 1.2.1.3). Catalysed by aldehyde dehydrogenase (NAD+): MNSC_06270.
